Protein modification > glycosylation > N-linked glycosylation > complex N-glycan maturation > class-II glucosidase II heterodimer > subunit alpha
Lupinus albus, MapMan bin assignment (PLAZA 5.0)

Identifier: 18.1.1.6.2.1
Parent bin: Protein modification > glycosylation > N-linked glycosylation > complex N-glycan maturation > class-II glucosidase II heterodimer

Genes assigned to this bin (1):
- Lalb_Chr08g0238101
